A KEGG organism pathway
Organism: Blastomonas fulva (Prokaryotes > Bacteria > Alphaproteobacteria > Blastomonas)
Projected from a reference pathway through KEGG orthologs, so not all of it need apply to this organism.

## Interactions and regulation (reference wiring, genes placed by orthology)
Key: -> activation, -| inhibition, => induced expression, =| repressed expression, --- binding, -+- dissociation, ..> indirect effect, -/- lost interaction, ... state change.
Orthophosphate is linked to the complex of B5J99_09245 [pstB] + B5J99_09250 [pstA] + B5J99_09255 [pstC] + B5J99_09260 [pstS] (relation type not given)
Molybdate is linked to the complex of B5J99_09675 [modC] + B5J99_09670 [modB] + B5J99_09665 [modA] (relation type not given)
Lipoprotein is linked to the complex of B5J99_12300 [lolD] + B5J99_12295 [lolC_E_F] (relation type not given)
Lipopolysaccharide is linked to the complex of B5J99_07910 [lptB] + B5J99_06885 [lptG] + B5J99_06890 [lptF] (relation type not given)
Heme is linked to the complex of B5J99_00245 [ccmA] + B5J99_00240 [ccmB] + B5J99_09130 [ccmC] (relation type not given)
Betaine/Choline/L-Proline is linked to the complex of B5J99_17145 [opuA] + B5J99_17150 [opuC] (relation type not given)
Oligopeptide is linked to the complex of B5J99_07705 [oppB] + B5J99_17210 [oppA] (relation type not given)
Phospholipid is linked to the complex of B5J99_07020 [mlaF] + B5J99_07015 [mlaE] + B5J99_07025 [mlaD] (relation type not given)

## Genes
B5J99_09665: molybdate ABC transporter substrate-binding protein [K02020]
B5J99_09670: molybdenum ABC transporter permease subunit [K02018]
B5J99_09675: ABC transporter [K02017; EC 7.3.2.5]
B5J99_17150: ABC transporter permease [K05845]
B5J99_17145: ABC transporter ATP-binding protein [K05847; EC 7.6.2.9]
B5J99_07025: MCE family protein [K02067]
B5J99_07015: ABC transporter permease [K02066]
B5J99_07020: ABC transporter ATP-binding protein [K02065]
B5J99_09260: phosphate ABC transporter substrate-binding protein [K02040]
B5J99_09255: phosphate ABC transporter permease subunit PstC [K02037]
B5J99_09250: phosphate ABC transporter, permease protein PstA [K02038]
B5J99_09245: phosphate ABC transporter ATP-binding protein [K02036; EC 7.3.2.1]
B5J99_17210: 4-phytase [K15580]
B5J99_07705: ABC transporter [K15581]
B5J99_12295: ABC transporter substrate-binding protein [K09808]
B5J99_12300: ABC transporter [K09810; EC 7.6.2.-]
B5J99_09130: heme ABC transporter permease [K02195]
B5J99_00240: heme ABC transporter permease CcmB [K02194]
B5J99_00245: heme ABC exporter, ATP-binding protein CcmA [K02193; EC 7.6.2.5]
B5J99_06890: LPS export ABC transporter permease LptF [K07091]
B5J99_06885: LPS export ABC transporter permease LptG [K11720]
B5J99_07910: LPS export ABC transporter ATP-binding protein [K06861; EC 7.5.2.5]
B5J99_06270: cell division protein [K09811]
B5J99_06275: cell division ATP-binding protein FtsE [K09812]
B5J99_04925: metal ABC transporter permease [K24821]
B5J99_19380: ABC transporter [K16012]
B5J99_19375: cysteine ABC transporter permease [K16013]

Name of this pathway: ABC transporters - Blastomonas fulva
KEGG pathway bfw02010
Class: Environmental Information Processing > Membrane transport
